Organism: Nitrospirillum amazonense. Proteins placed by automatic annotation (unreviewed entries).

Sub-pathway: (S)-malate from isocitrate
Step 2 of 2: malate synthase (EC 2.3.3.9). Genes: glcB (FBZ88_105140, A0A560G3M3), glcB (FBZ90_10525, A0A560HA52)
  glyoxylate + acetyl-CoA + H2O = (S)-malate + CoA + H(+) [RHEA:18181]

Pathway: glyoxylate cycle (carbohydrate metabolism) in Nitrospirillum amazonense.
